Organism: Aliidiomarina shirensis. Proteins placed by automatic annotation (unreviewed entries).

Sub-pathway: 7,8-dihydroneopterin triphosphate from GTP
Step 1 of 1: GTP cyclohydrolase I (EC 3.5.4.16). Genes: folE2 (CWE13_05765, A0A432WUM5)
  GTP + H2O = 7,8-dihydroneopterin 3'-triphosphate + formate + H(+) [RHEA:17473]

Pathway: 7,8-dihydroneopterin triphosphate biosynthesis (cofactor biosynthesis) in Aliidiomarina shirensis.
